Reactions with no subsystem in unclassified Ruminococcaceae (metagenomic species pangenome msp_1296c) (part 2 of 2)
Subsystem of Gut microbiome atlas model msp_1296c, a genome-scale metabolic model of unclassified Ruminococcaceae (metagenomic species pangenome msp_1296c). It holds 392 reactions.

193. glycerol-3-phosphate acyltransferase (C18:0), EC 2.3.1.15
   Glycerol-3-phosphate + Octadecanoyl-ACP => ACP + 1-octadecanoyl-sn-glycerol 3-phosphate  (cytosol)

194. 1-octadecanoyl-sn-glycerol 3-phosphate O-acyltransferase (n-C18:0), EC 2.3.1.51
   Octadecanoyl-ACP + 1-octadecanoyl-sn-glycerol 3-phosphate => ACP + 1,2-dioctadecanoyl-sn-glycerol 3-phosphate  (cytosol)

195. Lysophospholipase L1 (2-acylglycerophosphotidate, n-C18:0) (periplasm), EC 3.1.1.5
   H2O + 1-octadecanoyl-sn-glycerol 3-phosphate => H+ + Glycerol-3-phosphate + ocdca  (cytosol)

196. palmitoyl-glycerol-3-phosphate O-acyltransferase, EC 2.3.1.15
   Glycerol-3-phosphate + Palmitoyl-CoA => CoA + 1-hexadecanoyl-sn-glycerol 3-phosphate  (cytosol)

197. palmitoyl-1-acylglycerol-3-phosphate O-acyltransferase, EC 2.3.1.51
   Palmitoyl-CoA + 1-hexadecanoyl-sn-glycerol 3-phosphate => CoA + 1,2-dihexadecanoyl-sn-glycerol 3-phosphate  (cytosol)

198. fatty-acid-CoA ligase (octadecanoate transport via vectoral Co-A coupling), EC 6.2.1.3
   ATP + CoA + H+ + ocdca => PPi + AMP + strcoa  (cytosol)

199. stearoyl-1-acylglycerol-3-phosphate O-acyltransferase, EC 2.3.1.51
   strcoa + 1-octadecanoyl-sn-glycerol 3-phosphate => CoA + 1,2-dioctadecanoyl-sn-glycerol 3-phosphate  (cytosol)

200. fatty-acid-CoA ligase (hexadecenoate transport via vectoral Co-A coupling), EC 6.2.1.3
   ATP + CoA + H+ + hexadecenoate => PPi + AMP + Hexadecenoyl-CoA  (cytosol)

201. myristoyl-1-acylglycerol-3-phosphate O-acyltransferase, EC 2.3.1.51
   Myristoyl-CoA + 1-tetradecanoyl-sn-glycerol 3-phosphate => CoA + 1,2-ditetradecanoyl-sn-glycerol 3-phosphate  (cytosol)

202. fatty-acid-CoA ligase (dodecanoate transport via vectoral Co-A coupling), EC 6.2.1.3
   ATP + CoA + H+ + ddca => PPi + AMP + Lauroyl-CoA  (cytosol)

203. fatty-acid-CoA ligase (octadecenoate transport via vectoral Co-A coupling), EC 6.2.1.3
   ATP + CoA + H+ + octadecenoate => PPi + AMP + Octadecenoyl-CoA  (cytosol)

204. Lysophospholipase L1 (2-acylglycerophosphotidate, n-C14:1) (periplasm), EC 3.1.1.5
   H2O + 1-tetradec-7-enoyl-sn-glycerol 3-phosphate => H+ + Glycerol-3-phosphate + tetradecenoate  (cytosol)

205. fatty-acid-CoA ligase (tetradecenoate transport via vectoral Co-A coupling), EC 6.2.1.3
   ATP + CoA + H+ + tetradecenoate => PPi + AMP + Tetradecenoyl-CoA  (cytosol)

206. Chloride:hydrogen-peroxide oxidoreductase, EC 1.11.1.10
   H2O2 + 2 Cl- + 2 RH <=> 2 H2O + 2 RCl  (cytosol)

207. rxn05778, EC 1.4.1.1, 1.4.1.2, 1.4.1.3, 1.4.1.4, 1.4.1.5, 1.4.1.7, 1.4.1.8, 1.4.1.9, 1.4.1.10, 1.4.1.12, 1.4.1.15, 1.4.1.19, 1.4.1.20
   NADH + NH3 + 2-Oxo acid => H2O + NAD + alpha-Amino acid  (cytosol)

208. rxn05779, EC 1.4.1.1, 1.4.1.2, 1.4.1.3, 1.4.1.4, 1.4.1.5, 1.4.1.7, 1.4.1.8, 1.4.1.9, 1.4.1.10, 1.4.1.12, 1.4.1.15, 1.4.1.19, 1.4.1.20
   NADPH + NH3 + 2-Oxo acid => H2O + NADP + alpha-Amino acid  (cytosol)

209. Acyl phosphate phosphohydrolase, EC 3.6.1.7
   H2O + Acyl phosphate => Phosphate + Carboxylic acid + 2 H+  (cytosol)

210. 3-Acylpyruvate acylhydrolase, EC 3.7.1.5
   H2O + 3-Acylpyruvate => Pyruvate + Carboxylic acid + H+  (cytosol)

211. Secondary_alcohol:NAD+ oxidoreductase, EC 1.1.1.1
   NADH + H+ + Ketone => NAD + Secondary alcohol  (cytosol)

212. primary_alcohol:NADP+ oxidoreductase, EC 1.1.1.2, 1.1.1.71
   NADPH + H+ + RCHO => NADP + 1-Alcohol  (cytosol)

213. Orthophosphoric-monoester phosphohydrolase (alkaline optimum), EC 3.1.3.1, 3.1.3.2
   H2O + Phosphate monoester => Phosphate + Alcohol + H+  (cytosol)

214. thiol-containing-reductant:hydroperoxide oxidoreductase, EC 1.11.1.15
   H2O + Alcohol + R-S-S-R => 2 RSH + ROOH  (cytosol)

215. thiol-containing-reductant:hydroperoxide oxidoreductase, EC 1.11.1.15
   2 RSH + ROOH <=> H2O + ROH + R-S-S-R  (cytosol)

216. Dethiobiotin:sulfur sulfurtransferase, EC 2.8.1.6
   2 S-Adenosyl-L-methionine + S + Dethiobiotin => 2 L-Methionine + BIOT + 2 5'-Deoxyadenosine  (cytosol)

217. Formate acetyltransferase-glycine, EC 1.97.1.4
   S-Adenosyl-L-methionine + Dihydroflavodoxin + [Formate C-acetyltransferase]-glycine <=> L-Methionine + 5'-Deoxyadenosine + Flavodoxin semiquinone + [Formate C-acetyltransferase]-glycin-2-yl radical  (cytosol)

218. L-methionine:thioredoxin-disulfide S-oxidoreductase, EC 1.8.4.11, 1.8.4.13
   H2O + L-Methionine + trdox <=> trdrd + L-Methionine (S)-S-oxide  (cytosol)

219. cysteine synthase (Thiosulfate), EC 4.2.99.8, 2.5.1.47, 2.5.1.49
   H2S2O3 + O-Acetyl-L-serine + trdrd => Acetate + Sulfite + L-Cysteine + trdox  (cytosol)

220. peptide-L-methionine:thioredoxin-disulfide S-oxidoreductase, EC 1.8.4.11
   H2O + trdox + Peptide-L-methionine <=> trdrd + Peptide-L-methionine (S)-S-oxide  (cytosol)

221. 2'-Deoxyribonucleoside diphosphate:oxidized-thioredoxin, EC 1.17.4.1
   trdrd + Ribonucleoside diphosphate => H2O + 2'-Deoxyribonucleoside diphosphate + trdox  (cytosol)

222. peptide-methionine:thioredoxin-disulfide S-oxidoreductase, EC 1.8.4.12
   H2O + trdox + Peptide-L-methionine <=> trdrd + Peptide-L-methionine (R)-S-oxide  (cytosol)

223. 2'-Deoxyribonucleoside triphosphate:oxydized-thioredoxin, EC 1.17.4.2
   Ribonucleoside triphosphate + trdrd => H2O + 2'-Deoxyribonucleoside triphosphate + trdox  (cytosol)

224. acetyl-phosphate ammonia:thioredoxin disulfide, EC 1.21.4.2
   Phosphate + Glycine + 2 H+ + trdrd => H2O + NH3 + Acetylphosphate + trdox  (cytosol)

225. L-Histidinal:NAD+ oxidoreductase, EC 1.1.1.23
   2 NADH + H+ + L-Histidine => H2O + 2 NAD + L-Histidinal  (cytosol)

226. 2-Lysophosphatidylcholine acylhydrolase, EC 3.1.1.5
   2 H2O + Lecithin => 2 Carboxylic acid + 2 H+ + Glycerophosphocholine  (cytosol)

227. acyl-[acyl-carrier-protein]:NAD+ oxidoreductase, EC 1.3.1.9
   NADH + H+ + trans-2,3-Dehydroacyl-[acyl-carrier protein] => NAD + Acyl-[acyl-carrier protein]  (cytosol)

228. NADH:ubiquinone oxidoreductase, EC 1.6.5.3
   NADH + H+ + Q => NAD + QH2  (cytosol)

229. Protein-tyrosine-phosphate phosphohydrolase, EC 3.1.3.48
   H2O + Protein tyrosine phosphate => Phosphate + H+ + Protein tyrosine  (cytosol)

230. UDP-N-acetyl-D-glucosamine:phosphatidylinositol, EC 2.4.1.198
   UDP-N-acetylglucosamine + 1-Phosphatidyl-myo-inositol <=> UDP + N-Acetyl-D-glucosaminylphosphatidylinositol  (cytosol)

231. rxn06285, EC 2.1.1.72
   S-Adenosyl-L-methionine + DNA adenine => S-Adenosyl-homocysteine + H+ + DNA 6-methylaminopurine  (cytosol)

232. tRNA-uridine uracilmutase, EC 5.4.99.12
   tRNA uridine => tRNA pseudouridine  (cytosol)

233. ATP:myosin-light-chain O-phosphotransferase, EC 2.7.11.18
   ATP + Myosin light chain => ADP + Myosin light chain phosphate  (cytosol)

234. alpha-L-fucoside fucohydrolase, EC 3.2.1.51
   H2O + alpha-L-Fucoside => Alcohol + L-Fucose  (cytosol)

235. (3R)-3-Hydroxyacyl-CoA hydro-lyase, EC 4.2.1.17
   (R)-3-Hydroxyacyl-CoA <=> H2O + cis-2,3-Dehydroacyl-CoA  (cytosol)

236. ADP-D-ribosyl-[dinitrogen reductase] ADPribosylhydrolase, EC 3.2.2.24
   H2O + ADP-D-ribosyl-[dinitrogen reductase] <=> ADP-D-ribose + [Dinitrogen reductase]  (cytosol)

237. rxn06394, EC 3.2.1.18
   H2O + GM3 => Neu5Ac + LacCer  (cytosol)

238. tRNA-guanine:queuine tRNA-ribosyltransferase, EC 2.4.2.29
   Base Q + tRNA guanine => H+ + Guanine + tRNA queuine  (cytosol)

239. (S)-2-haloacid halidohydrolase, EC 3.8.1.2, 3.8.1.10
   H2O + (S)-2-Haloacid <=> 2 H+ + Halide + (R)-2-Hydroxyacid  (cytosol)

240. Monocarboxylic acid amide amidohydrolase, EC 3.5.1.4
   H2O + Monocarboxylic acid amide => NH3 + Carboxylic acid  (cytosol)

241. S-(2-Hydroxyacyl)glutathione hydrolase, EC 3.1.2.6
   H2O + S-(2-Hydroxyacyl)glutathione => GSH + 2-Hydroxy carboxylate  (cytosol)

242. arsenate reductase, EC 1.20.4.1
   2 GSH + 2 H+ + Arsenate <=> H2O + Oxidized glutathione + Arsenite  (cytosol)

243. Aminoacyl-tRNA aminoacylhydrolase, EC 3.1.1.29
   H2O + N-Substituted aminoacyl-tRNA => H+ + tRNA + N-Substituted amino acid  (cytosol)

244. Digalactosyl-diacylglycerol galactohydrolase, EC 3.2.1.22
   H2O + DGDG => Galactose + MGDG  (cytosol)

245. rxn06760, EC 3.2.1.18
   H2O + GD1a => Neu5Ac + GM1  (cytosol)

246. D-Galactosyl-N-acetyl-D-galactosaminyl-(N-acetylneuraminyl)-D-, EC 3.2.1.23
   H2O + GM1 => Galactose + GM2  (cytosol)

247. rxn06752, EC 3.2.1.18
   H2O + GM2 => Neu5Ac + GA2  (cytosol)

248. Cyanoglycoside glucohydrolase, EC 3.2.1.21
   H2O + Cyanoglycoside => D-Glucose + Cyanohydrin  (cytosol)

249. rxn06889, EC 1.1.1.1
   cis-3-Chloro-2-propene-1-ol => 2 H+ + cis-3-Chloroallyl aldehyde  (cytosol)

250. Formyl-L-methionyl peptide amidohydrolase, EC 3.5.1.88
   H2O + Formyl-L-methionyl peptide <=> Formate + H+ + Methionyl peptide  (cytosol)

251. rubredoxin:superoxide oxidoreductase, EC 1.15.1.2
   2 H+ + O2- + Reduced rubredoxin <=> H2O2 + Oxidized rubredoxin  (cytosol)

252. rxn07056, EC 3.5.1.1, 3.5.1.2, 3.5.1.3, 3.5.1.4, 3.5.1.5, 3.5.1.6, 3.5.1.12, 3.5.1.19, 3.5.1.20, 3.5.1.29, 3.5.1.30, 3.5.1.35, 3.5.1.38, 3.5.1.42, 3.5.1.43, 3.5.1.44
   H2O + Amide => NH3 + Carboxylic acid  (cytosol)

253. rxn07059, EC 3.5.3.5, 3.5.3.6, 3.5.3.9, 3.5.3.12, 3.5.3.13
   NH3 + Amide => H2O + H+ + Amidines  (cytosol)

254. alpha-D-glucuronate:N-acetyl-beta-D-galactosaminyl-(1->4)-beta-D-, EC 2.4.1.226
   UDPglucuronate + N-Acetyl-beta-D-galactosaminyl-(1->4)-beta-D- glucuronosylproteoglycan <=> UDP + beta-D-Glucuronosyl-(1->3)-N-acetyl-beta-D-galactosaminyl-(1->4)- beta-D-glucuronosylproteoglycan  (cytosol)

255. NADH:quinone oxidoreductase, EC 1.6.5.2
   NADH + H+ + Chinone => NAD + Quinol  (cytosol)

256. FAD AMP-lyase (cyclic-FMN-forming), EC 4.6.1.15
   AMP + Riboflavin cyclic-4',5'-phosphate => FAD  (cytosol)

257. rxn07846, EC 4.6.1.-
   2 GTP <=> 2 PPi + cdiGMP  (cytosol)

258. 3-oxoacyl-[acyl-carrier-protein] reductase (n-C12:1), EC 1.1.1.100
   NADPH + H+ + 3-oxo-cis-dodec-5-enoyl-[acyl-carrier protein] => NADP + (R)-3-hydroxy-cis-dodec-5-enoyl-[acyl-carrier protein]  (cytosol)

259. 3-oxoacyl-[acyl-carrier-protein] reductase (n-C14:1), EC 1.1.1.100
   NADPH + H+ + 3-oxo-cis-myristol-7-eoyl-[acyl-carrier protein] => NADP + (R)-3-hydroxy-cis-myristol-7-eoyl-[acyl-carrier protein]  (cytosol)

260. 3-oxoacyl-[acyl-carrier-protein] reductase (n-C16:1), EC 1.1.1.100
   NADPH + H+ + 3-oxo-cis-palm-9-eoyl-[acyl-carrier protein] => NADP + (R)-3-hydroxy-cis-palm-9-eoyl-[acyl-carrier protein]  (cytosol)

261. 3-oxoacyl-[acyl-carrier-protein] reductase (n-C18:0), EC 1.1.1.100
   NADPH + H+ + 3-Oxooctadecanoyl-[acyl-carrier protein] => NADP + R-3-Hydroxyoctadecanoyl-acyl-carrierprotein-  (cytosol)

262. 3-oxoacyl-[acyl-carrier-protein] reductase (n-C18:1), EC 1.1.1.100
   NADPH + H+ + 3-oxo-cis-vacc-11-enoyl-[acyl-carrier protein] => NADP + (R)-3-hydroxy-cis-vacc-11-enoyl-[acyl-carrier protein]  (cytosol)

263. 3-oxoacyl-[acyl-carrier-protein] reductase (n-C4:0), EC 1.1.1.100
   NADPH + H+ + Acetoacetyl-ACP => NADP + (R)-3-Hydroxyacyl-[acyl-carrier protein]  (cytosol)

264. Arbutin 6-phosphate glucohydrolase, EC 3.2.1.86
   H2O + Arbutin-6P => D-glucose-6-phosphate + Quinol  (cytosol)

265. Biotin synthase, EC 2.8.1.6
   S-Adenosyl-L-methionine + S + Dethiobiotin => L-Methionine + H+ + BIOT + 5'-Deoxyadenosine  (cytosol)

266. diacylglycerol kinase (n-C12:0), EC 2.7.1.107
   ATP + 1,2-Diacyl-sn-glycerol didodecanoyl => ADP + 1,2-didodecanoyl-sn-glycerol 3-phosphate  (cytosol)

267. diacylglycerol kinase (n-C14:0), EC 2.7.1.107
   ATP + 1,2-Diacyl-sn-glycerol ditetradecanoyl => ADP + 1,2-ditetradecanoyl-sn-glycerol 3-phosphate  (cytosol)

268. diacylglycerol kinase (n-C14:1), EC 2.7.1.107
   ATP + 1,2-Diacyl-sn-glycerol ditetradec-7-enoyl => ADP + 1,2-ditetradec-7-enoyl-sn-glycerol 3-phosphate  (cytosol)

269. diacylglycerol kinase (n-C16:0), EC 2.7.1.107
   ATP + 1,2-Diacyl-sn-glycerol dihexadecanoyl => ADP + 1,2-dihexadecanoyl-sn-glycerol 3-phosphate  (cytosol)

270. diacylglycerol kinase (n-C16:1), EC 2.7.1.107
   ATP + 1,2-Diacyl-sn-glycerol dihexadec-9-enoyl => ADP + 1,2-dihexadec-9-enoyl-sn-glycerol 3-phosphate  (cytosol)

271. diacylglycerol kinase (n-C18:0), EC 2.7.1.107
   ATP + 1,2-Diacyl-sn-glycerol dioctadecanoyl => ADP + 1,2-dioctadecanoyl-sn-glycerol 3-phosphate  (cytosol)

272. diacylglycerol kinase (n-C18:1), EC 2.7.1.107
   ATP + 1,2-Diacyl-sn-glycerol dioctadec-11-enoyl => ADP + 1,2-dioctadec-11-enoyl-sn-glycerol 3-phosphate  (cytosol)

273. enoyl-[acyl-carrier-protein] reductase (NADH) (n-C12:1), EC 1.3.1.9
   NADH + H+ + trans-3-cis-5-dodecenoyl-[acyl-carrier protein] => NAD + cis-dodec-5-enoyl-[acyl-carrier protein]  (cytosol)

274. enoyl-[acyl-carrier-protein] reductase (NADH) (n-C14:1), EC 1.3.1.9
   NADH + H+ + trans-3-cis-7-myristoleoyl-[acyl-carrier protein] => NAD + Tetradecenoyl-ACP  (cytosol)

275. fatty-acyl-ACP hydrolase, EC 3.1.2.14
   H2O + Tetradecenoyl-ACP => H+ + ACP + tetradecenoate  (cytosol)

276. enoyl-[acyl-carrier-protein] reductase (NADH) (n-C16:1), EC 1.3.1.9
   NADH + H+ + trans-3-cis-9-palmitoleoyl-[acyl-carrier protein] => NAD + Hexadecenoyl-ACP  (cytosol)

277. fatty-acyl-ACP hydrolase, EC 3.1.2.14
   H2O + Hexadecenoyl-ACP => H+ + ACP + hexadecenoate  (cytosol)

278. enoyl-[acyl-carrier-protein] reductase (NADH) (n-C18:0), EC 1.3.1.9
   NADH + H+ + trans-octadec-2-enoyl-[acyl-carrier protein] => NAD + Octadecanoyl-ACP  (cytosol)

279. enoyl-[acyl-carrier-protein] reductase (NADH) (n-C18:1), EC 1.3.1.9
   NADH + H+ + trans-3-cis-11-vacceoyl-[acyl-carrier protein] => NAD + Octadecenoyl-ACP  (cytosol)

280. fatty-acyl-ACP hydrolase, EC 3.1.2.14
   H2O + Octadecenoyl-ACP => H+ + ACP + octadecenoate  (cytosol)

281. 3-hydroxyacyl-CoA dehydratase (3-hydroxyoctadecanoyl-CoA), EC 4.2.1.17
   H2O + (2E)-Octadecenoyl-CoA => (S)-3-Hydroxyoctadecanoyl-CoA  (cytosol)

282. fatty-acid-CoA ligase (decanoate transport via vectoral Co-A coupling), EC 6.2.1.3
   ATP + CoA + H+ + Decanoate => PPi + AMP + Decanoyl-CoA  (cytosol)

283. fatty-acid-CoA ligase (hexanoate transport via vectoral Co-A coupling), EC 6.2.1.3
   ATP + CoA + H+ + Hexanoate => PPi + AMP + Hexanoyl-CoA  (cytosol)

284. fatty-acid-CoA ligase (octanoate transport via vectoral Co-A coupling), EC 6.2.1.3
   ATP + CoA + H+ + octanoate => PPi + AMP + Octanoyl-CoA  (cytosol)

285. Lysophospholipase L1 (2-acylglycerophosphoethanolamine, n-C12:0) (periplasm), EC 3.1.1.5
   H2O + 1-Acyl-sn-glycero-3-phosphoethanolamine dodecanoyl => H+ + Glycerophosphoethanolamine + ddca  (cytosol)

286. Lysophospholipase L1 (2-acylglycerophosphoethanolamine, n-C14:0) (periplasm), EC 3.1.1.5
   H2O + 1-Acyl-sn-glycero-3-phosphoethanolamine tetradecanoyl => H+ + Glycerophosphoethanolamine + Myristic acid  (cytosol)

287. Lysophospholipase L1 (2-acylglycerophosphoethanolamine, n-C14:1) (periplasm), EC 3.1.1.5
   H2O + 1-Acyl-sn-glycero-3-phosphoethanolamine tetradec-7-enoyl => H+ + Glycerophosphoethanolamine + tetradecenoate  (cytosol)

288. Lysophospholipase L1 (2-acylglycerophosphoethanolamine, n-C16:0) (periplasm), EC 3.1.1.5
   H2O + 1-Acyl-sn-glycero-3-phosphoethanolamine hexadecanoyl => H+ + Palmitate + Glycerophosphoethanolamine  (cytosol)

289. Lysophospholipase L1 (2-acylglycerophosphoethanolamine, n-C16:1) (periplasm), EC 3.1.1.5
   H2O + 1-Acyl-sn-glycero-3-phosphoethanolamine hexadec-9-enoyl => H+ + Glycerophosphoethanolamine + hexadecenoate  (cytosol)

290. Lysophospholipase L1 (2-acylglycerophosphoethanolamine, n-C18:0) (periplasm), EC 3.1.1.5
   H2O + H+ + L-2-Lysophosphatidylethanolamine => Glycerophosphoethanolamine + ocdca  (cytosol)

291. Lysophospholipase L1 (2-acylglycerophosphoethanolamine, n-C18:1) (periplasm), EC 3.1.1.5
   H2O + L-2-Lysophosphatidylethanolamine => H+ + Glycerophosphoethanolamine + octadecenoate  (cytosol)

292. Lysophospholipase L1 (2-acylglycerophosphoglycerol, n-C12:0) (periplasm), EC 3.1.1.5
   H2O + 1-Acyl-sn-glycero-3-phosphoglycerol dodecanoyl => H+ + ddca + Glycerophosphoglycerol  (cytosol)

293. Lysophospholipase L1 (2-acylglycerophosphoglycerol, n-C14:0) (periplasm), EC 3.1.1.5
   H2O + 1-Acyl-sn-glycero-3-phosphoglycerol tetradecanoyl => H+ + Glycerophosphoglycerol + Myristic acid  (cytosol)

294. Lysophospholipase L1 (2-acylglycerophosphoglycerol, n-C14:1) (periplasm), EC 3.1.1.5
   H2O + 1-Acyl-sn-glycero-3-phosphoglycerol tetradec-7-enoyl => H+ + Glycerophosphoglycerol + tetradecenoate  (cytosol)

295. Lysophospholipase L1 (2-acylglycerophosphoglycerol, n-C16:0) (periplasm), EC 3.1.1.5
   H2O + 1-Acyl-sn-glycero-3-phosphoglycerol hexadecanoyl => H+ + Palmitate + Glycerophosphoglycerol  (cytosol)

296. Lysophospholipase L1 (2-acylglycerophosphoglycerol, n-C16:1) (periplasm), EC 3.1.1.5
   H2O + 1-Acyl-sn-glycero-3-phosphoglycerol hexadec-9-enoyl => H+ + Glycerophosphoglycerol + hexadecenoate  (cytosol)

297. Lysophospholipase L1 (2-acylglycerophosphoglycerol, n-C18:0) (periplasm), EC 3.1.1.5
   H2O + 1-Acyl-sn-glycero-3-phosphoglycerol octadecanoyl => H+ + ocdca + Glycerophosphoglycerol  (cytosol)

298. Lysophospholipase L1 (2-acylglycerophosphoglycerol, n-C18:1) (periplasm), EC 3.1.1.5
   H2O + 1-Acyl-sn-glycero-3-phosphoglycerol octadec-11-enoyl => H+ + Glycerophosphoglycerol + octadecenoate  (cytosol)

299. Lysophospholipase L2 (2-acylglycerophosphotidate, n-C12:0), EC 3.1.1.5
   H2O + 2-dodecanoyl-sn-glycerol 3-phosphate => H+ + Glycerol-3-phosphate + ddca  (cytosol)

300. Lysophospholipase L2 (2-acylglycerophosphotidate, n-C14:0), EC 3.1.1.5
   H2O + 2-tetradecanoyl-sn-glycerol 3-phosphate => H+ + Glycerol-3-phosphate + Myristic acid  (cytosol)

301. Lysophospholipase L2 (2-acylglycerophosphotidate, n-C14:1), EC 3.1.1.5
   H2O + 2-tetradec-7-enoyl-sn-glycerol 3-phosphate => H+ + Glycerol-3-phosphate + tetradecenoate  (cytosol)

302. Lysophospholipase L2 (2-acylglycerophosphotidate, n-C16:0), EC 3.1.1.5
   H2O + 2-hexadecanoyl-sn-glycerol 3-phosphate => H+ + Glycerol-3-phosphate + Palmitate  (cytosol)

303. Lysophospholipase L2 (2-acylglycerophosphotidate, n-C16:1), EC 3.1.1.5
   H2O + 2-hexadec-9-enoyl-sn-glycerol 3-phosphate => H+ + Glycerol-3-phosphate + hexadecenoate  (cytosol)

304. Lysophospholipase L2 (2-acylglycerophosphotidate, n-C18:0), EC 3.1.1.5
   H2O + 2-octadecanoyl-sn-glycerol 3-phosphate => H+ + Glycerol-3-phosphate + ocdca  (cytosol)

305. Lysophospholipase L2 (2-acylglycerophosphotidate, n-C18:1), EC 3.1.1.5
   H2O + 2-octadec-11-enoyl-sn-glycerol 3-phosphate => H+ + Glycerol-3-phosphate + octadecenoate  (cytosol)

306. Lysophospholipase L2 (2-acylglycerophosphoethanolamine, n-C12:0), EC 3.1.1.5
   H2O + 2-Acyl-sn-glycero-3-phosphoethanolamine dodecanoyl => H+ + Glycerophosphoethanolamine + ddca  (cytosol)

307. Lysophospholipase L2 (2-acylglycerophosphoethanolamine, n-C14:0), EC 3.1.1.5
   H2O + 2-Acyl-sn-glycero-3-phosphoethanolamine tetradecanoyl => H+ + Glycerophosphoethanolamine + Myristic acid  (cytosol)

308. Lysophospholipase L2 (2-acylglycerophosphoethanolamine, n-C14:1), EC 3.1.1.5
   H2O + 2-Acyl-sn-glycero-3-phosphoethanolamine tetradec-7-enoyl => H+ + Glycerophosphoethanolamine + tetradecenoate  (cytosol)

309. Lysophospholipase L2 (2-acylglycerophosphoethanolamine, n-C16:0), EC 3.1.1.5
   H2O + 2-Acyl-sn-glycero-3-phosphoethanolamine (n-C16:0) => H+ + Palmitate + Glycerophosphoethanolamine  (cytosol)

310. Lysophospholipase L2 (2-acylglycerophosphoethanolamine, n-C16:1), EC 3.1.1.5
   H2O + 2-Acyl-sn-glycero-3-phosphoethanolamine hexadec-9-enoyl => H+ + Glycerophosphoethanolamine + hexadecenoate  (cytosol)

311. Lysophospholipase L2 (2-acylglycerophosphoethanolamine, n-C18:0), EC 3.1.1.5
   H2O + 2-Acyl-sn-glycero-3-phosphoethanolamine (n-C18:0) => H+ + Glycerophosphoethanolamine + ocdca  (cytosol)

312. Lysophospholipase L2 (2-acylglycerophosphoethanolamine, n-C18:1), EC 3.1.1.5
   H2O + 2-Acyl-sn-glycero-3-phosphoethanolamine octadec-11-enoyl => H+ + Glycerophosphoethanolamine + octadecenoate  (cytosol)

313. Lysophospholipase L2 (2-acylglycerophosphoglycerol, n-C12:0), EC 3.1.1.5
   H2O + 2-Acyl-sn-glycero-3-phosphoglycerol dodecanoyl => H+ + ddca + Glycerophosphoglycerol  (cytosol)

314. Lysophospholipase L2 (2-acylglycerophosphoglycerol, n-C14:0), EC 3.1.1.5
   H2O + 2-Acyl-sn-glycero-3-phosphoglycerol tetradecanoyl => H+ + Glycerophosphoglycerol + Myristic acid  (cytosol)

315. Lysophospholipase L2 (2-acylglycerophosphoglycerol, n-C14:1), EC 3.1.1.5
   H2O + 2-Acyl-sn-glycero-3-phosphoglycerol tetradec-7-enoyl => H+ + Glycerophosphoglycerol + tetradecenoate  (cytosol)

316. Lysophospholipase L2 (2-acylglycerophosphoglycerol, n-C16:0), EC 3.1.1.5
   H2O + 2-Acyl-sn-glycero-3-phosphoglycerol hexadecanoyl => H+ + Palmitate + Glycerophosphoglycerol  (cytosol)

317. Lysophospholipase L2 (2-acylglycerophosphoglycerol, n-C16:1), EC 3.1.1.5
   H2O + 2-Acyl-sn-glycero-3-phosphoglycerol hexadec-9-enoyl => H+ + Glycerophosphoglycerol + hexadecenoate  (cytosol)

318. Lysophospholipase L2 (2-acylglycerophosphoglycerol, n-C18:0), EC 3.1.1.5
   H2O + 2-Acyl-sn-glycero-3-phosphoglycerol octadecanoyl => H+ + ocdca + Glycerophosphoglycerol  (cytosol)

319. Lysophospholipase L2 (2-acylglycerophosphoglycerol, n-C18:1), EC 3.1.1.5
   H2O + 2-Acyl-sn-glycero-3-phosphoglycerol octadec-11-enoyl => H+ + Glycerophosphoglycerol + octadecenoate  (cytosol)

320. Lysyl-tRNA synthetase, EC 6.1.1.6
   ATP + L-Lysine + H+ + tRNA(Lys) => PPi + AMP + L-Lysine-tRNA (Lys)  (cytosol)

321. murein L,D-carboxypeptidase (murein5px4p) (periplasm), EC 3.4.17.13
   H2O + two disacharide linked murein units, pentapeptide crosslinked tetrapeptide (A2pm->D-ala) (middle of chain) <=> Ala-Ala + two disacharide linked murein units, tripeptide crosslinked tetrapeptide (A2pm->D-ala) (middle of chain)  (cytosol)

322. murein L,D-carboxypeptidase (murein5p5p) (periplasm), EC 3.4.17.13
   H2O + two linked disacharide pentapeptide murein units (uncrosslinked, middle of chain) <=> Ala-Ala + two linked disacharide pentapeptide and tripeptide murein units (uncrosslinked, middle of chain)  (cytosol)

323. murein L,D-carboxypeptidase (murein5px3p) (periplasm), EC 3.4.17.13
   H2O + two disacharide linked murein units, pentapeptide corsslinked tripeptide (A2pm->A2pm) (middle of chain) <=> Ala-Ala + two disacharide linked murein units, tripeptide crosslinked tripeptide (A2pm->A2pm) (middle of chain)  (cytosol)

324. 5'-nucleotidase (dIMP), EC 3.1.3.5
   H2O + dIMP => Phosphate + H+ + Deoxyinosine  (cytosol)

325. Nucleoside triphosphate tripolyhydrolase, EC 3.1.5.1
   H2O + GTP => H+ + Guanosine + Triphosphate  (cytosol)

326. polyphosphate kinase, EC 2.7.4.1
   ATP + Phosphate + H+ <=> ADP + PPi  (cytosol)

327. UDP-N-acetyl-D-glucosamine pyrophosphohydrolase (periplasm), EC 3.6.1.45
   H2O + UDP-N-acetylglucosamine => UMP + N-Acetyl-D-glucosamine1-phosphate  (cytosol)

328. UDPgalactose pyrophosphohydrolase, EC 3.6.1.45
   H2O + UDP-galactose => UMP + D-Galactose 1-phosphate  (cytosol)

329. UDP-D-glucuronate pyrophosphohydrolase (periplasm), EC 3.6.1.45
   H2O + UDPglucuronate => UMP + D-Glucuronate 1-phosphate  (cytosol)

330. L-sorbitol dehydrogenase (L-sorbose-producing), EC 1.1.1.14
   NADH + H+ + L-Sorbose => NAD + D-Gulitol  (cytosol)

331. 1,4-alpha-glucan branching enzyme, EC 2.4.1.18
   Amylose <=> Glycogen  (cytosol)

332. cpd00155 phosphorylase, EC 2.4.1.1
   Phosphate + H+ + Glycogen <=> Glucose-1-phosphate + glycogen(n-1)  (cytosol)

333. glycogen phosphorylase, EC 2.4.1.1
   Phosphate + H+ + branching glycogen <=> Glucose-1-phosphate + glycogen(n-1)branch  (cytosol)

334. glycogen synthase (ADPGlc), EC 2.4.1.21
   ADPglucose + glycogen(n-1) <=> ADP + Glycogen  (cytosol)

335. 1,4-alpha-glucan branching enzyme (glycogen -> bglycogen), EC 2.4.1.18
   Glycogen <=> branching glycogen  (cytosol)

336. fatty-acid--CoA ligase (n-C26:0), peroxisomal, EC 6.2.1.3
   ATP + CoA + H+ + hexacosanoate => PPi + AMP + Hexacosanoyl-CoA  (cytosol)

337. fatty-acid--CoA ligase (n-C24:0), peroxisomal, EC 6.2.1.3
   ATP + CoA + H+ + tetracosanoate => PPi + AMP + Lignoceroyl-CoA  (cytosol)

338. fatty-acyl-ACP hydrolase, EC 3.1.2.14
   H2O + Octadecynoyl-ACP => H+ + ACP + octadecynoate  (cytosol)

339. fatty-acid--CoA ligase (octadecynoate), EC 6.2.1.3
   ATP + CoA + H+ + octadecynoate => PPi + AMP + Octadecynoyl-CoA  (cytosol)

340. 3-hydroxyacyl-CoA dehydratase (3-hydroxyhexacosyl-CoA), peroxisomal, EC 4.2.1.17
   H2O + trans-Hexacos-2-enoyl-CoA <=> (S)-3-Hydroxyhexacosyl-CoA  (cytosol)

341. biotin synthase, EC 2.8.1.6
   S + Dethiobiotin => 2 H+ + BIOT  (cytosol)

342. 4-amino-5-hydroxymethyl-2-methylpyrimidine synthetase
   AIR => Phosphate + Glycolaldehyde + Toxopyrimidine  (cytosol)

343. cytosine 5-methyltransferase, EC 2.1.1.37
   S-Adenosyl-L-methionine + Cytosine => S-Adenosyl-homocysteine + H+ + 5-Methylcytosine  (cytosol)

344. dihydroxy-acid dehydratase (2,3-dihydroxy-3-methylpentanoate), EC 4.2.1.9
   2,3-Dihydroxy-3-methylvalerate => H2O + (R)-2-Oxo-3-methylpentanoate  (cytosol)

345. alpha-N-arabinofuranosidase, EC 3.2.1.55
   2 H2O + Arabinan <=> 3 L-Arabinose  (cytosol)

346. D-threo-Aldose:NAD+ 1-oxidoreductase, EC 1.1.1.122
   NAD + L-Arabinose <=> NADH + H+ + L-Arabinono-1,5-lactone  (cytosol)

347. Salicin 6-phosphate glucohydrolase, EC 3.2.1.86
   H2O + Salicin-6P => D-glucose-6-phosphate + Saligenin  (cytosol)

348. xylan 1,4-beta-xylosidase, EC 3.2.1.37
   H2O + 1,4-beta-D-Xylan <=> Xylose  (cytosol)

349. fatty-acid--CoA ligase (Iso-C16:1), EC 6.2.1.3
   ATP + CoA + Fatty acid (Iso-C16:1) => PPi + AMP + Iso-C16:1 CoA  (cytosol)

350. fatty-acid--CoA ligase (anteiso-C17:1), EC 6.2.1.3
   ATP + CoA + Fatty acid (Anteiso-C17:1) => PPi + AMP + Anteiso-C17:1 CoA  (cytosol)

351. fatty-acid--CoA ligase (Iso-C17:1), EC 6.2.1.3
   ATP + CoA + Fatty acid (Iso-C17:1) => PPi + AMP + Iso-C17:1 CoA  (cytosol)

352. NAD kinase (dTTP), EC 2.7.1.23
   NAD + TTP => NADP + dTDP  (cytosol)

353. CDP-glycerol:poly(glycerophosphate) glycerophosphotransferase, EC 2.7.8.12
   45 CDPglycerol + N-Acetyl-beta-D-mannosaminyl-1,4-N-acetyl-D- glucosaminyldiphosphoundecaprenol => 45 CMP + Prenol-45n teichoic acid  (cytosol)

354. Teichoic acid (unsubstituted) export, EC 3.6.3.40
   Prenol-45n teichoic acid + Peptidoglycan polymer (n-1 subunits) => Undecaprenylphosphate + glycerol teichoic acid (n=45), linked, unsubstituted  (cytosol)

355. isoheptadecanoyl-Diacylglycerol kinase, EC 2.7.1.107
   ATP + 1,2-Diisoheptadecanoyl-sn-glycerol => ADP + 1,2-diisoheptadecanoyl-sn-glycerol 3-phosphate  (cytosol)

356. anteisoheptadecanoyl-Diacylglycerol kinase, EC 2.7.1.107
   ATP + 1,2-Dianteisoheptadecanoyl-sn-glycerol => ADP + 1,2-dianteisoheptadecanoyl-sn-glycerol 3-phosphate  (cytosol)

357. isotetradecanoyl-Diacylglycerol kinase, EC 2.7.1.107
   ATP + 1,2-Diisotetradecanoyl-sn-glycerol => ADP + 1,2-diisotetradecanoyl-sn-glycerol 3-phosphate  (cytosol)

358. isopentadecanoyl-Diacylglycerol kinase, EC 2.7.1.107
   ATP + 1,2-Diisopentadecanoyl-sn-glycerol => ADP + 1,2-diisopentadecanoyl-sn-glycerol 3-phosphate  (cytosol)

359. anteisopentadecanoyl-Diacylglycerol kinase, EC 2.7.1.107
   ATP + 1,2-Dianteisopentadecanoyl-sn-glycerol => ADP + 1,2-dianteisopentadecanoyl-sn-glycerol 3-phosphate  (cytosol)

360. isohexadecanoyl-Diacylglycerol kinase, EC 2.7.1.107
   ATP + 1,2-Diisohexadecanoyl-sn-glycerol => ADP + 1,2-diisohexadecanoyl-sn-glycerol 3-phosphate  (cytosol)

361. palmitoyl-lipoteichoic acid synthesis (n=24), linked, unsubstituted, EC 2.7.8.12
   24 CDPglycerol + Diglucosyl-1,2 dipalmitoylglycerol => 24 CMP + Palmitoyllipoteichoic acid (n=24), linked, unsubstituted  (cytosol)

362. myristoyl-lipoteichoic acid synthesis (n=24), linked, unsubstituted, EC 2.7.8.12
   24 CDPglycerol + Diglucosyl-1,2 dimyristoylglycerol => 24 CMP + Myristoyllipoteichoic acid (n=24), linked, unsubstituted  (cytosol)

363. stearoyl-lipoteichoic acid synthesis (n=24), linked, unsubstituted, EC 2.7.8.12
   24 CDPglycerol + Diglucosyl-1,2 distearoylglycerol => 24 CMP + Stearoyllipoteichoic acid (n=24), linked, unsubstituted  (cytosol)

364. isoheptadecanoyl-lipoteichoic acid synthesis (n=24), linked, unsubstituted, EC 2.7.8.12
   24 CDPglycerol + Diglucosyl-1,2 diisoheptadecanoylglycerol => 24 CMP + Isoheptadecanoyllipoteichoic acid (n=24), linked, unsubstituted  (cytosol)

365. anteisoheptadecanoyl-lipoteichoic acid synthesis (n=24), linked, unsubstituted, EC 2.7.8.12
   24 CDPglycerol + Diglucosyl-1,2 dianteisoheptadecanoylglycerol => 24 CMP + Anteisoheptadecanoyllipoteichoic acid (n=24), linked, unsubstituted  (cytosol)

366. isotetradecanoyl-lipoteichoic acid synthesis (n=24), linked, unsubstituted, EC 2.7.8.12
   24 CDPglycerol + Diglucosyl-1,2 diisotetradecanoylglycerol => 24 CMP + Isotetradecanoyllipoteichoic acid (n=24), linked, unsubstituted  (cytosol)

367. isopentadecanoyl-lipoteichoic acid synthesis (n=24), linked, unsubstituted, EC 2.7.8.12
   24 CDPglycerol + Diglucosyl-1,2 diisopentadecanoylglycerol => 24 CMP + Isopentadecanoyllipoteichoic acid (n=24), linked, unsubstituted  (cytosol)

368. anteisopentadecanoyl-lipoteichoic acid synthesis (n=24), linked, unsubstituted, EC 2.7.8.12
   24 CDPglycerol + Diglucosyl-1,2 dianteisopentadecanoylglycerol => 24 CMP + Anteisopentadecanoyllipoteichoic acid (n=24), linked, unsubstituted  (cytosol)

369. isohexadecanoyl-lipoteichoic acid synthesis (n=24), linked, unsubstituted, EC 2.7.8.12
   24 CDPglycerol + Diglucosyl-1,2 diisohexadecanoylglycerol => 24 CMP + Isohexadecanoyllipoteichoic acid (n=24), linked, unsubstituted  (cytosol)

370. fatty-acid--CoA ligase (Iso-C14:0), EC 6.2.1.3
   ATP + CoA + H+ + fa1 => PPi + AMP + Iso-C14:0 CoA  (cytosol)

371. fatty-acid--CoA ligase (anteiso-C15:0), EC 6.2.1.3
   ATP + CoA + H+ + fa4 => PPi + AMP + Anteiso-C15:0 CoA  (cytosol)

372. fatty-acid--CoA ligase (Iso-C15:0), EC 6.2.1.3
   ATP + CoA + H+ + fa3 => PPi + AMP + Iso-C15:0 CoA  (cytosol)

373. fatty-acid--CoA ligase (Iso-C16:0), EC 6.2.1.3
   ATP + CoA + H+ + fa6 => PPi + AMP + Iso-C16:0 CoA  (cytosol)

374. fatty-acid--CoA ligase (anteiso-C17:0), EC 6.2.1.3
   ATP + CoA + H+ + fa12 => PPi + AMP + Anteiso-C17:0 CoA  (cytosol)

375. fatty-acid--CoA ligase (Iso-C17:0), EC 6.2.1.3
   ATP + CoA + H+ + fa11 => PPi + AMP + Iso-C17:0 CoA  (cytosol)

376. S-Adenosyl-L-methionine:tRNA (uracil-5-)-methyltransferase, EC 2.1.1.35
   S-Adenosyl-L-methionine + tRNA uridine => S-Adenosyl-homocysteine + H+ + tRNA containing thymine  (cytosol)

377. S-Adenosyl-L-methionine:tRNA (guanine-N7-)-methyltransferase, EC 2.1.1.33
   S-Adenosyl-L-methionine + tRNA guanine => S-Adenosyl-homocysteine + tRNA containing N7-methylguanine  (cytosol)

378. rxn11599, EC 3.5.2.6
   H2O + Penicillin G => H+ + Benzylpenicilloic acid  (cytosol)

379. 4-(phosphonooxy)threonine:NAD oxidoreductase, EC 1.1.1.262
   NAD + 4-(Phosphonooxy)-threonine <=> NADH + CO2 + 3-Amino-2-oxopropyl phosphate  (cytosol)

380. D-threonine acetaldehyde-lyase (glycine-forming), EC 4.1.2.42
   D-Threonine => Glycine + Acetaldehyde  (cytosol)

381. rxn11730, EC 4.1.2.42
   D-Allothreonine => Glycine + Acetaldehyde  (cytosol)

382. S-Adenosyl-L-methionine:tRNA (uracil-5-)-methyltransferase, EC 2.1.1.35
   S-Adenosyl-L-methionine + tRNA UpsiC => S-Adenosyl-homocysteine + H+ + tRNA TpsiC  (cytosol)

383. ferrochelatase
   Fe2+ + Protoporphyrin <=> Heme + 2 H+  (cytosol)

384. adenine phosphoribosyltransferase, EC 2.4.2.7
   PPi + AICAR <=> PRPP + C04051  (cytosol)

385. 3-Hydroxybutyryl-CoA-hydratase
   H2O + Crotonyl-CoA <=> 3-Hydroxybutyryl-CoA  (cytosol)

386. 3-Hydroxybutyryl-CoA-reductase
   NAD + 3-Hydroxybutyryl-CoA <=> NADH + H+ + Acetoacetyl-CoA  (cytosol)

387. ferredoxin-NADP reductase, EC 1.18.1.2
   NADP + H+ + ferrodoxin (reduced form 4:2) <=> NADPH + ferrodoxin (oxidized form 4:2)  (cytosol)

388. proline oxidase, EC 1.5.1.2
   L-Proline + Ubiquinone-8 => H+ + 1-Pyrroline-5-carboxylate + Ubiquinol-8  (cytosol)

389. Peptidoglycan subunit synthesis
   2 Undecaprenyl-diphospho-N-acetylmuramoyl--N-acetylglucosamine-L-ala-D-glu-meso-2-6-diaminopimeloyl-D-ala-D-ala => 2 H+ + 2 Bactoprenyl diphosphate + two linked disacharide pentapeptide murein units (uncrosslinked, middle of chain)  (cytosol)

390. 7alpha,12alpha-Dihydroxy-5beta-cholestan-3-one:NADP+delta4-oxidoreductase, EC 1.3.1.3
   NADP + 7alpha,12alpha-Dihydroxy-5beta-cholestan-3-one <=> NADPH + H+ + 4-Cholesten-7alpha,12alpha-diol-3-one  (cytosol)

391. Alditol:NAD+ 1-oxidoreductase, EC 1.1.1.21
   NADH + H+ + Aldose => NAD + Alditol  (cytosol)

392. Alditol:NADP+ 1-oxidoreductase, EC 1.1.1.21
   NADP + Alditol <=> NADPH + H+ + Aldose  (cytosol)